Inorganic Ion Transport and Metabolism in Streptomyces prasinopilosus NRRL B 2711
Subsystem of EMBL GEMs Streptomyces prasinopilosus NRRL B 2711, a genome-scale metabolic model of Streptomyces prasinopilosus NRRL B 2711. It holds 30 reactions and 14 genes.
The model file names no subsystems; reactions are grouped by the subsystem or pathway that their identifiers have in BiGG, VMH, KEGG or MetaCyc, so a group may be only a fragment of its pathway.

- Arsenate + 2 Reduced glutathione -> Arsenite + Oxidized glutathione + H2O in the cytosol. Arsenate reductase (EC 1.20.4.1), encoded by WP_055573863.1.
- H+ [cytosol] + 2 Chloride [periplasm] -> 2 Chloride [cytosol] + H+ [periplasm]. Chloride transport out via proton antiport (2:1) (periplasm), no gene assigned.
- ATP [cytosol] + Co2+ [cytosol] + H2O [cytosol] -> ADP [cytosol] + H+ [cytosol] + Phosphate [cytosol] + Co2+ [periplasm]. Cobalt (Co+2) ABC transporter (periplasm), encoded by WP_055695793.1.
- Co2+ [cytosol] + H+ [periplasm] -> H+ [cytosol] + Co2+ [periplasm]. Cobalt (Co+2) transport out via proton antiport (periplasm), encoded by WP_055573460.1.
- Enterochelin + 3 H2O -> 3 2,3-dihydroxybenzoylserine + 3 H+ in the cytosol. Enterochelin Esterase (EC 3.1.1), no gene assigned.
- Enterochelin + UDPglucose -> H+ + UDP + Enterobactin monoglycosylated in the cytosol. Glycosyl transferase, encoded by WP_055693212.1.
- UDPglucose + Enterobactin monoglycosylated -> H+ + UDP + Salmochelin-S4 in the cytosol. Glycosyl transferase, encoded by WP_055693212.1.
- Reduced FMN + Isethionic acid + O2 -> FMN + Glycolaldehyde + H+ + H2O + Sulfite in the cytosol. FMNH2-dependent monooxygenase (EC 1.14.14.5), encoded by WP_055692900.1.
- Reduced FMN + Methanesulfonate + O2 -> Formaldehyde + FMN + H+ + H2O + Sulfite in the cytosol. FMNH2-dependent monooxygenase (methanesulfonate) (EC 1.14.14.5), encoded by WP_055692900.1.
- Ethanesulfonate + Reduced FMN + O2 -> Acetaldehyde + FMN + H+ + H2O + Sulfite in the cytosol. FMNH2-dependent monooxygenase (ethanesulfonate), encoded by WP_055692900.1.
- Butanesulfonate + Reduced FMN + O2 -> Butanal + FMN + H+ + H2O + Sulfite in the cytosol. FMNH2-dependent monooxygenase (butanesulfonate) (EC 1.14.14.5), encoded by WP_055692900.1.
- Reduced FMN + O2 + Sulfoacetate -> FMN + Glyoxylate + H+ + H2O + Sulfite in the cytosol. FMNH2-dependent monooxygenase (sulfoacetate), encoded by WP_055692900.1.
- ATP [cytosol] + H2O [cytosol] + Fe2+ [periplasm] -> ADP [cytosol] + Fe2+ [cytosol] + H+ [cytosol] + Phosphate [cytosol]. Iron (II) transport via ABC system (periplasm), encoded by WP_055575133.1 or WP_055696330.1.
- Fe2+ [periplasm] + H+ [periplasm] -> Fe2+ [cytosol] + H+ [cytosol]. Iron (II) transport in via proton symport (periplasm), encoded by WP_055692924.1.
- ATP [cytosol] + H2O [cytosol] + Fe-enterobactin [periplasm] -> ADP [cytosol] + Fe-enterobactin [cytosol] + H+ [cytosol] + Phosphate [cytosol]. Fe-enterobactin transport via ABC system (periplasm) (EC 3.6.3.34), no gene assigned.
- Fe-enterobactin + 3 H2O -> 3 2,3-dihydroxybenzoylserine + Fe3+ + 3 H+ in the cytosol. Enterochelin Esterase (Fe containing), no gene assigned.
- Enterochelin [periplasm] + H+ [periplasm] -> H+ [cytosol] + Enterochelin [extracellular space]. Enterochelin transport (secretion periplasm), no gene assigned.
- H+ [periplasm] + Potassium [periplasm] -> H+ [cytosol] + Potassium [cytosol]. Potassium transport in via proton symport (periplasm), encoded by WP_055574019.1 or WP_055696337.1.
- ATP [cytosol] + H2O [cytosol] + Magnesium [periplasm] -> ADP [cytosol] + H+ [cytosol] + Magnesium [cytosol] + Phosphate [cytosol]. Magnesium (Mg+2) ABC transporter (ubtake, periplasm) (EC 3.6.3.2), encoded by WP_055695257.1.
- Mn2+ [cytosol] + H+ [periplasm] -> H+ [cytosol] + Mn2+ [periplasm]. Manganese (Mn+2) transport out via proton antiport (periplasm), encoded by WP_055573460.1.
- Sodium [cytosol] + 2 H+ [periplasm] -> 2 H+ [cytosol] + Sodium [periplasm]. Sodium proton antiporter (H:NA is 2) (periplasm), encoded by WP_079105223.1.
- Sodium [cytosol] + H+ [periplasm] -> H+ [cytosol] + Sodium [periplasm]. Sodium transport out via proton antiport (cytoplasm to periplasm), encoded by WP_055572767.1.
- Ammonium [periplasm] <-> Ammonium [cytosol]. Ammonia reversible transport (periplasm), spontaneous (no gene).
- Nickel [cytosol] + H+ [periplasm] -> H+ [cytosol] + Nickel [periplasm]. Nickle (Ni+2) transport out via proton antiport (periplasm), encoded by WP_055573460.1.
- H+ [periplasm] + Phosphate [periplasm] <-> H+ [cytosol] + Phosphate [cytosol]. Phosphate reversible transport via symport (periplasm), encoded by WP_055570474.1.
- H+ [periplasm] + Salmochelin-S4 [periplasm] -> H+ [cytosol] + Salmochelin-S4 [extracellular space]. Salmochelin S4 transport secretion periplasm, no gene assigned.
- H+ [periplasm] + Sulfate [periplasm] -> H+ [cytosol] + Sulfate [cytosol]. Sulfate transport in via proton symport (periplasm to cytoplasm), no gene assigned.
- Zinc [cytosol] + H+ [periplasm] -> H+ [cytosol] + Zinc [periplasm]. Zinc (Zn+2) transport out via proton antiport (periplasm), encoded by WP_055573460.1.
- Cadmium [cytosol] + H+ [periplasm] -> H+ [cytosol] + Cadmium [periplasm]. Cadmium (Cd+2) transport out via proton antiport (periplasm), encoded by WP_055573460.1.
- Cadmium [periplasm] -> Cadmium [cytosol]. Cadmium (+2) transport in via permease (no H+), no gene assigned.

Genes: WP_055573863.1, WP_055573460.1, WP_055695793.1, WP_055693212.1, WP_055692900.1, WP_055575133.1, WP_055696330.1, WP_055692924.1, WP_055574019.1, WP_055696337.1, WP_055695257.1, WP_079105223.1, WP_055572767.1, WP_055570474.1